Chloroalkane and chloroalkene degradation - Erysipelothrix larvae
KEGG pathway erl00625
Organism: Erysipelothrix larvae (Prokaryotes > Bacteria > other Bacillota > Erysipelothrix)
Genes are placed on KEGG's reference pathway by orthology. The organism may not use every step.
Class: Metabolism > Xenobiotics biodegradation and metabolism

Reactions
  trans-3-Chloro-2-propene-1-ol => trans-3-Chloroallyl aldehyde. trans-3-Chloro-2-propene-1-ol + NAD+ <=> trans-3-Chloroallyl aldehyde + NADH + H+ (R05233, EC 1.1.1.1). Catalysed by acetaldehyde dehydrogenase / alcohol dehydrogenase: AOC36_07990.
  cis-3-Chloro-2-propene-1-ol => cis-3-Chloroallyl aldehyde. cis-3-Chloro-2-propene-1-ol + NAD+ <=> cis-3-Chloroallyl aldehyde + NADH + H+ (R05234, EC 1.1.1.1). Catalysed by acetaldehyde dehydrogenase / alcohol dehydrogenase: AOC36_07990.
